EMBL GEMs Desulfobacca acetoxidans DSM 11109: Methylglyoxal Metabolism
Organism: Desulfobacca acetoxidans DSM 11109
3 reactions and 2 genes.
The model file names no subsystems; reactions are grouped by the subsystem or pathway that their identifiers have in BiGG, VMH, KEGG or MetaCyc, so a group may be only a fragment of its pathway.

1. Hydroxyacylglutathione hydrolase, EC 3.1.2.6
   H2O + (R)-S-Lactoylglutathione => Reduced glutathione + H+ + D-Lactate  (cytosol)
   Genes: WP_013705150.1 or WP_013706154.1

2. Methylglyoxal synthase, EC 4.2.3.3
   Dihydroxyacetone phosphate => Methylglyoxal + Phosphate  (cytosol)
   Genes: none (spontaneous)

3. L-Lactaldehyde:NADP+ 1-oxidoreductase, EC 1.2.1.49
   H+ + Methylglyoxal + Nicotinamide adenine dinucleotide phosphate - reduced => L-Lactaldehyde + Nicotinamide adenine dinucleotide phosphate  (cytosol)

Genes: WP_013705150.1, WP_013706154.1